PlantSEED subsystem: Respiratory complex II (succinate dehydrogenase)

Organism: Citrus clementina. PlantSEED functional roles with their genes and reactions; genes were assigned by protein similarity to curated Arabidopsis enzymes.

Succinate dehydrogenase (ubiquinone) flavoprotein subunit SDH1/SDHA (EC 1.3.5.1)
  genes: Ciclev10025149m
  Succinate + Ubiquinone-8 => Fumarate + Ubiquinol-8
Succinate dehydrogenase (ubiquinone) iron-sulfur subunit SDH2/SDHB (EC 1.3.5.1)
  genes: Ciclev10016181m, Ciclev10027338m
  Succinate + Ubiquinone-8 => Fumarate + Ubiquinol-8
Succinate dehydrogenase (ubiquinone) plant-specific subunit SDH5
  genes: Ciclev10002311m
  Succinate + Ubiquinone-8 => Fumarate + Ubiquinol-8
Succinate dehydrogenase (ubiquinone) plant-specific subunit SDH6
  genes: Ciclev10029485m
  Succinate + Ubiquinone-8 => Fumarate + Ubiquinol-8
Succinate dehydrogenase (ubiquinone) plant-specific subunit SDH7
  genes: Ciclev10024649m
  Succinate + Ubiquinone-8 => Fumarate + Ubiquinol-8

Class: Energy

MetaCyc pathways covered: aerobic respiration I (cytochrome c); aerobic respiration III (alternative oxidase pathway)